Organism: Bacillus cereus ATCC 14579, genome GCF_000007825.1 (Bacilli); 2 of 2 orthologous groups of one pathway present.

- AceA, Isocitrate lyase (COG2224; EC 4.1.3.1): BC_RS05645 (WP_000787342.1, 425 aa)
  D-threo-isocitrate = glyoxylate + succinate
- AceB, Malate synthase (COG2225; EC 2.3.3.9): BC_RS05640 (WP_000107315.1, 529 aa)
  glyoxylate + acetyl-CoA + H2O = (S)-malate + CoA + H(+)

Pathway or system: TCA cycle, glyoxylate bypass.
